Organism: Micromonas commoda
Source: MapMan bin assignment (PLAZA 5.0)

Genes assigned to this bin (1):
- MCO08G197

MapMan bin: Cell cycle organisation > DNA replication > preinitiation > origin recognition complex > component ORC1
Identifier: 13.2.1.1.1
Parent bin: Cell cycle organisation > DNA replication > preinitiation > origin recognition complex
